Organism: Lotus japonicus
Source: MapMan bin assignment (PLAZA 5.0)

Genes assigned to this bin (2):
- Lj4g0027564
- Lj6g0016962

MapMan bin: Solute transport > carrier-mediated transport > IT superfamily > DASS family > di-/tricarboxylate transporter (TDT)
Identifier: 24.2.7.1.1
Parent bin: Solute transport > carrier-mediated transport > IT superfamily > DASS family
